RNA processing > pre-mRNA splicing > U1/U2/U4/U5-associated Sm accessory ribonucleoprotein complex > component Sm-D3
Solanum tuberosum, MapMan bin assignment (PLAZA 5.0)

Identifier: 16.2.2.4
Parent bin: RNA processing > pre-mRNA splicing > U1/U2/U4/U5-associated Sm accessory ribonucleoprotein complex

Genes assigned to this bin (3):
- LOC102578763 (small nuclear ribonucleoprotein SmD3b-like)
- LOC102585876 (small nuclear ribonucleoprotein SmD3b-like)
- LOC102590383 (small nuclear ribonucleoprotein SmD3b-like)
